# LOC103332807 targets

Organism: Prunus mume
Source: PlantRegMap
Method: promoter motif matches that lie in conserved elements or pass the FunTFBS conservation filter

Targets with a functional binding site (FunTFBS) (51):
LOC103341821, LOC103342095, LOC103319349, LOC103330806, LOC103324777, LOC103320059, LOC103329295, LOC103332699, LOC103340767, LOC103341629, LOC103337666, LOC103326879, LOC103331133, LOC103319860, LOC103321506, LOC103327809, LOC103340745, LOC103319012, LOC103327476, LOC103331210, LOC103330557, LOC103328883, LOC103344017, LOC103318749, LOC103340703,
LOC103318670, LOC103328158, LOC103325834, LOC103324870, LOC103320162, LOC107880513, LOC103329034, LOC103320110, LOC103327093, LOC103338482, LOC103340087, LOC103327306, LOC103331101, LOC103326925, LOC103340889, LOC103341130, LOC103331521, LOC103319705, LOC103323700, LOC103331701, LOC103333744, LOC107881256, LOC103328887, LOC103333807, LOC103338110,
LOC103330994

Targets with a motif in a conserved element (206):
LOC103318769, LOC103318935, LOC103318979, LOC103319086, LOC103319254, LOC103319300, LOC103319331, LOC103319424, LOC103319556, LOC103319613, LOC103319851, LOC103320041, LOC103320254, LOC103320611, LOC103321176, LOC103321231, LOC103321274, LOC103321456, LOC103321575, LOC103322029, LOC103322030, LOC103322031, LOC103322046, LOC103322254, LOC103322420,
LOC103322737, LOC103322908, LOC103323070, LOC103323520, LOC103323956, LOC103323975, LOC103323992, LOC103324170, LOC103324187, LOC103324268, LOC103324352, LOC103324364, LOC103324516, LOC103324519, LOC103324625, LOC103324651, LOC103324739, LOC103324800, LOC103324873, LOC103324950, LOC103325044, LOC103325070, LOC103325238, LOC103325252, LOC103325563,
LOC103325845, LOC103325946, LOC103326271, LOC103326349, LOC103326399, LOC103326699, LOC103326840, LOC103326844, LOC103326850, LOC103327153, LOC103327542, LOC103327545, LOC103327611, LOC103327613, LOC103327622, LOC103327647, LOC103327690, LOC103327692, LOC103327709, LOC103327921, LOC103328307, LOC103328423, LOC103328582, LOC103328876, LOC103329177,
LOC103329250, LOC103329276, LOC103329305, LOC103329329, LOC103329330, LOC103329382, LOC103329383, LOC103329422, LOC103329871, LOC103329873, LOC103330085, LOC103330120, LOC103330213, LOC103330293, LOC103330359, LOC103330366, LOC103330474, LOC103330487, LOC103330524, LOC103330542, LOC103330556, LOC103330858, LOC103331078, LOC103331107, LOC103331166,
LOC103331205, LOC103331312, LOC103331339, LOC103331440, LOC103331487, LOC103331684, LOC103331829, LOC103332262, LOC103332295, LOC103332405, LOC103332677, LOC103332832, LOC103332839, LOC103332972, LOC103333075, LOC103333323, LOC103333331, LOC103333429, LOC103333459, LOC103333470, LOC103333530, LOC103334117, LOC103334255, LOC103334304, LOC103334495,
LOC103334633, LOC103334802, LOC103335107, LOC103335597, LOC103335616, LOC103335805, LOC103335962, LOC103336084, LOC103336551, LOC103336648, LOC103336759, LOC103337113, LOC103337600, LOC103337685, LOC103337696, LOC103337871, LOC103337886, LOC103337900, LOC103338058, LOC103338166, LOC103338285, LOC103338350, LOC103338381, LOC103338404, LOC103338421,
LOC103338675, LOC103338690, LOC103338743, LOC103338802, LOC103338875, LOC103338876, LOC103339007, LOC103339252, LOC103339657, LOC103339692, LOC103339739, LOC103339928, LOC103340074, LOC103340192, LOC103340270, LOC103340336, LOC103340524, LOC103340924, LOC103340958, LOC103340989, LOC103341217, LOC103341527, LOC103341572, LOC103341623, LOC103341825,
LOC103341848, LOC103342094, LOC103342411, LOC103342529, LOC103342580, LOC103342703, LOC103342773, LOC103343069, LOC103343246, LOC103343491, LOC103343933, LOC103343950, LOC107880690, LOC107881181, LOC107881239, LOC107881573, LOC107881578, LOC107881675, LOC107881882, TRNAD-GUC, TRNAE-CUC, TRNAE-UUC, TRNAF-GAA, TRNAG-GCC, TRNAK-CUU,
TRNAN-GUU, TRNAT-GGU, TRNAW-CCA, trnE-UUC, trnT-GGU, trnY-GUA
